# Base excision repair - Bombilactobacillus bombi
KEGG pathway lbm03410
Organism: Bombilactobacillus bombi (Prokaryotes > Bacteria > Bacilli > Bombilactobacillus)
Genes are placed on KEGG's reference pathway by orthology. The organism may not use every step.
Only part of this genome's gene assignments is listed here.
Class: Genetic Information Processing > Replication and repair

Base excision repair (BER) is the predominant DNA damage repair pathway for the processing of small base lesions, derived from oxidation and alkylation damages. BER is normally defined as DNA repair initiated by lesion-specific DNA glycosylases and completed by either of the two sub-pathways: short-patch BER where only one nucleotide is replaced and long-patch BER where 2-13 nucleotides are replaced. Each sub-pathway of BER relies on the formation of protein complexes that assemble at the site of the DNA lesion and facilitate repair in a coordinated fashion. This process of complex formation appears to provide an increase in specificity and efficiency to the BER pathway, thereby facilitating the maintenance of genome integrity by preventing the accumulation of highly toxic repair intermediates.

## Genes
* DS830_06570: exodeoxyribonuclease III [K01142; EC 3.1.11.2]
* DS830_02635: deoxyribonuclease IV [K01151; EC 3.1.21.2]
* DS830_00920: DNA-3-methyladenine glycosylase I [K01246; EC 3.2.2.20]
* ligA (DS830_05285): NAD-dependent DNA ligase LigA [K01972; EC 6.5.1.2]
* polA (DS830_01820): DNA polymerase I [K02335; EC 2.7.7.7]
* DS830_04400: uracil-DNA glycosylase [K03648; EC 3.2.2.27]
* DS830_05375: DNA-3-methyladenine glycosylase [K03652; EC 3.2.2.21]
* recJ (DS830_02445): single-stranded-DNA-specific exonuclease [K07462; EC 3.1.-.-]
* DS830_01825: bifunctional DNA-formamidopyrimidine glycosylase/DNA-(apurinic or apyrimidinic site) lyase [K10563; EC 3.2.2.23, 4.2.99.18]
* DS830_03205: endonuclease III [K10773; EC 3.2.2.-, 4.2.99.18]
